EMBL GEMs Verrucosispora maris AB 18 032: genome-scale metabolic model of Verrucosispora maris AB 18 032
Built automatically with CarveMe from the RefSeq genome (Machado et al. 2018, PMID 30192979).

The model has 1638 reactions, 1172 metabolites and 979 genes. Metabolites by compartment: cytosol 857, extracellular space 159, periplasm 156.
The model file names no subsystems; reactions are grouped by the subsystem or pathway that their identifiers have in BiGG, VMH, KEGG or MetaCyc, so a group may be only a fragment of its pathway.

Subsystems (reactions, genes):
- Exchange and demand reactions: 162, 0
- Cofactor and Prosthetic Group Biosynthesis: 120, 112
- Transport, Inner Membrane: 115, 71
- Cell Envelope Biosynthesis: 108, 56
- Nucleotide Salvage Pathway: 106, 78
- Glycerophospholipid metabolism: 94, 18
- Alternate Carbon Metabolism: 89, 106
- Transport: 82, 91
- Transport, Outer Membrane Porin: 52, 4
- Membrane Lipid Metabolism: 51, 32
- Arginine and proline metabolism: 33, 37
- Inorganic Ion Transport and Metabolism: 30, 21
- Transport, extracellular: 27, 18
- Murein Recycling: 23, 12
- Purine and Pyrimidine Biosynthesis: 22, 22
- Glycolysis / Gluconeogenesis: 21, 32
- Reactions with no subsystem: 21, 15
- Tyrosine, Tryptophan, and Phenylalanine Metabolism: 20, 23
- Valine, leucine, and isoleucine metabolism: 19, 16
- Methionine Metabolism: 19, 15
- Aromatic Compounds Degradation, Toluene Pathway: 17, 7
- Oxidative Phosphorylation: 17, 30
- Histidine metabolism: 16, 16
- Carbohydrates and related molecules: 13, 8
- Threonine and Lysine Metabolism: 13, 19
- Folate Metabolism: 13, 14
- Pyruvate metabolism: 12, 12
- Vitamins and Cofactor Biosynthesis: 11, 9
- Aromatic Compounds Degradation, B Ketoadipate pathway: 10, 11
- Cysteine Metabolism: 10, 20
- Membrane Metabolism: 10, 2
- Pentose phosphate pathway: 10, 11
- Murein Biosynthesis: 10, 5
- Transport, Outer Membrane: 9, 2
- Citric Acid Cycle: 9, 15
- Glycine and Serine Metabolism: 9, 11
- Amino acids and related molecules: 7, 5
- Phosphate and sulfur: 7, 1
- Anaplerotic Reactions: 7, 9
- PHAs Metabolism: 6, 1
- Lipids: 6, 7
- Redox Metabolism: 6, 10
- Lysine metabolism: 6, 5
- Fatty acid activation: 6, 6
- Xylan Metabolism: 6, 4
- TCA cycle: 5, 7
- Alanine and Aspartate Metabolism: 5, 11
- Nitrogen metabolism: 5, 3
- Aromatic Compound degradation: 5, 3
- Fatty acid synthesis: 5, 2
- Central Metabolism: 5, 10
- Glutamate metabolism: 5, 7
- 4 hydroxyphenylacetate catabolism: 4, 4
- Pentose and glucuronate interconversions: 4, 4
- Amino Acid Metabolism: 4, 6
- Methylglyoxal Metabolism: 4, 9
- Membrane bioenergetics: 4, 6
- Polyprenyl Metabolism: 4, 1
- Valine, leucine and isoleucine degradation: 4, 2
- Sulfur metabolism: 4, 3
- Lipopolysaccharide Biosynthesis / Recycling: 4, 0
- Fatty Acid Degradation: 3, 8
- Propanoate metabolism: 3, 6
- Nucleotide Metabolism: 3, 3
- Starch and sucrose metabolism: 3, 3
- Pyrimidine metabolism: 3, 2
- Fatty Acid Metabolism: 3, 2
- Fructose and mannose metabolism: 3, 4
- Galactose metabolism: 3, 1
- Glyoxylate Metabolism: 3, 2
- Glycine, serine, alanine, and threonine metabolism: 3, 5
- Mannan Metabolism: 3, 1
- Tyrosine metabolism: 2, 2
- Nucleotides: 2, 3
- Purine synthesis: 2, 1
- Thiamine metabolism: 2, 1
- Glycerolipid metabolism: 2, 4
- Glycine, serine and threonine metabolism: 2, 3
- Alternate Carbon and Nitrogen source, Amines and Polyamines Metabolism: 2, 2
- Butanoate metabolism: 2, 3
- Folate biosynthesis: 2, 1
- Riboflavin metabolism: 2, 3
- Glucan Metabolism: 2, 2
- Glyoxylate and dicarboxylate metabolism: 2, 2
- Channel-type facilitator: 2, 5
- Laminarine Metabolism: 2, 2
- Sugar Metabolism: 2, 2
- NAD Metabolism: 2, 1
- Biomass and maintenance functions: 2, 4
- Gluconeogenesis: 2, 4
- Benzoate degradation: 1, 3
- Aminosugars metabolism: 1, 1
- Carbohydrate Metabolism: 1, 0
- Coenzymes and prosthetic groups: 1, 1
- IMP Biosynthesis: 1, 3
- Ubiquinone Biosynthesis: 1, 1
- Starch metabolism: 1, 1
- Other Amino Acid Metabolism: 1, 1
- UTP/CTP de novo Synthesis: 1, 1
- Phenylacetyl-CoA pathway: 1, 4
- Respiratory chain: 1, 2
- One carbon pool by folate: 1, 1
- DGLU transport: 1, 0
- Glycogen Metabolism: 1, 1
- Fatty acid elongation: 1, 2
- Photosynthesis: 1, 1
- Inositol phosphate metabolism: 1, 1
- 1 2 Propanediol Catabolism: 1, 1
- Inositol Metabolism: 1, 1
- Energy Metabolism: 1, 1
- Nicotinate and nicotinamide metabolism: 1, 1
- Purine metabolism: 1, 1
- Other: 1, 0
- Photorespiration/Glyoxylate Degredation: 1, 1
- Phenylalanine metabolism: 1, 5
- CoA Biosynthesis: 1, 1
- Vitamin B6 metabolism: 1, 1
- Pyridoxine Metabolism: 1, 1
- Secondary transporters: 1, 1
- Cofactor Metabolism: 1, 1
- Oxidoreduction of electron transfer metabolites: 1, 1
- Lipopolysaccharide biosynthesis: 1, 1
- Cofactor and Prosthetic Group Metabolism: 1, 3
- ATP-driven transport: 1, 5
- Tryptophan metabolism: 1, 3
- UREA CYCLE: 1, 3
- Transport, ABC system: 1, 5
- Nucleotides and nucleic acids: 1, 0

Biomass reaction Biomass reaction: 0.000215957 10-Formyltetrahydrofolate + 0.497466 L-Alanine + 0.000215957 S-Adenosyl-L-methionine + 0.286451 L-Arginine + 0.233442 L-Asparagine + 0.233442 L-Aspartate + 52.4155 ATP + 0.00504062 Calcium + 0.00504062 Chloride + 0.000557809 Coenzyme A + 9.68419e-05 Co2+ + 0.129292 CTP + 0.000686609 Cu2+ + 0.0886878 L-Cysteine + 0.0253397 DATP + 0.0261638 DCTP + 0.0261638 DGTP + 0.0253397 DTTP + 0.000215957 Flavin adenine dinucleotide oxidized + 0.00650293 Fe2+ + 0.00756142 Fe3+ + 0.254849 L-Glutamine + 0.254849 L-Glutamate + 0.59329 Glycine + 0.208303 GTP + 47.0666 H2O + 0.0917461 L-Histidine + 0.281354 L-Isoleucine + 0.189029 Potassium + 0.436303 L-Leucine + 0.332324 L-Lysine + 0.148832 L-Methionine + 0.00840103 Magnesium + 0.000215957 5,10-Methylenetetrahydrofolate + 0.000669178 Mn2+ + 9.68419e-05 Menaquinol 8 + 0.00177318 Nicotinamide adenine dinucleotide + 0.000432883 Nicotinamide adenine dinucleotide phosphate + 0.179414 L-Phenylalanine + 0.214074 L-Proline + 0.000215957 Pyridoxal 5'-phosphate + 0.000215957 Riboflavin + 0.208977 L-Serine + 0.004201 Sulfate + 0.000215957 5,6,7,8-Tetrahydrofolate + 0.000215957 Thiamine diphosphate + 0.245675 L-Threonine + 0.0550478 L-Tryptophan + 0.133541 L-Tyrosine + 0.0968419 Undecaprenyl-diphospho-N-acetylmuramoyl-(N-acetylglucosamine)-L-ala-D-glu-meso-2,6-diaminopimeloyl-D-ala-D-ala + 0.139553 UTP + 0.409798 L-Valine + 0.000330231 Zinc => 52.2462 ADP + 52.2462 H+ + 52.242 Phosphate + 0.749462 Diphosphate